Organism: Ovis aries

Ligands in cell-cell communication lists:
1. ADM: listed by ConnectomeDB2025; inferred from the human pair; PMID 7592696, 9620797
2. ADM2: listed by ConnectomeDB2025; inferred from the human pair; PMID 14615490
3. ENSOARG00020007716: listed by ConnectomeDB2025; inferred from the human pair; PMID 27784654

Receptor: CALCRL